Complex: Predicted complex GABRE-HMBS-KCNQ5
Organism: Homo sapiens
Complex Portal accession: CPX-22410

Components:
- HMBS (Porphobilinogen deaminase, UniProt P08397)
- GABRE (Gamma-aminobutyric acid receptor subunit epsilon, UniProt P78334)
- KCNQ5 (Potassium voltage-gated channel subfamily KQT member 5, UniProt Q9NR82)

hu.MAP: huMAP3_13961.1
Evidence: machine learning method evidence used in automatic assertion (ECO:0008004)